A KEGG organism pathway
Organism: Methylocystis echinoides (Prokaryotes > Bacteria > Alphaproteobacteria > Methylocystis)
Derived from the reference map by orthology, which does not show that the pathway is active here.
Only part of this genome's gene assignments is listed here.

## Reactions
* UDP-N-acetyl-alpha-D-glucosamine => UDP-N-acetyl-3-(1-carboxyvinyl)-D-glucosamine. Phosphoenolpyruvate + UDP-N-acetyl-alpha-D-glucosamine <=> UDP-N-acetyl-3-(1-carboxyvinyl)-D-glucosamine + Orthophosphate (R00660, EC 2.5.1.7). Catalysed by UDP-N-acetylglucosamine 1-carboxyvinyltransferase: murA (RVU70_04135).
* UDP-N-acetyl-3-(1-carboxyvinyl)-D-glucosamine => UDP-N-acetylmuramate. UDP-N-acetylmuramate + NAD+ <=> UDP-N-acetyl-3-(1-carboxyvinyl)-D-glucosamine + NADH + H+ (R03191, EC 1.3.1.98). Catalysed by UDP-N-acetylmuramate dehydrogenase: murB (RVU70_12465).
* UDP-N-acetylmuramate => UDP-N-acetylmuramoyl-L-alanine. ATP + UDP-N-acetylmuramate + L-Alanine <=> ADP + Orthophosphate + UDP-N-acetylmuramoyl-L-alanine (R03193, EC 6.3.2.8). Catalysed by UDP-N-acetylmuramate--alanine ligase: murC (RVU70_12460).
* UDP-N-acetylmuramoyl-L-alanine => UDP-N-acetylmuramoyl-L-alanyl-D-glutamate. ATP + UDP-N-acetylmuramoyl-L-alanine + D-Glutamate <=> ADP + Orthophosphate + UDP-N-acetylmuramoyl-L-alanyl-D-glutamate (R02783, EC 6.3.2.9). Catalysed by UDP-N-acetylmuramoylalanine--D-glutamate ligase: murD (RVU70_12445).
* UDPMurNAc(oyl-L-Ala-D-gamma-Glu-L-Lys-D-Ala-D-Ala) + di-trans,poly-cis-Undecaprenyl phosphate => MurAc(oyl-L-Ala-D-gamma-Glu-L-Lys-D-Ala-D-Ala)-diphospho-undecaprenol. UDPMurNAc(oyl-L-Ala-D-gamma-Glu-L-Lys-D-Ala-D-Ala) + di-trans,poly-cis-Undecaprenyl phosphate <=> UMP + MurAc(oyl-L-Ala-D-gamma-Glu-L-Lys-D-Ala-D-Ala)-diphospho-undecaprenol (R05629, EC 2.7.8.13). Catalysed by phospho-N-acetylmuramoyl-pentapeptide-transferase: mraY (RVU70_12440).
* MurAc(oyl-L-Ala-D-gamma-Glu-L-Lys-D-Ala-D-Ala)-diphospho-undecaprenol => Undecaprenyl-diphospho-N-acetylmuramoyl-(N-acetylglucosamine)-L-alanyl-gamma-D-glutamyl-L-lysyl-D-alanyl-D-alanine. MurAc(oyl-L-Ala-D-gamma-Glu-L-Lys-D-Ala-D-Ala)-diphospho-undecaprenol + UDP-N-acetyl-alpha-D-glucosamine <=> Undecaprenyl-diphospho-N-acetylmuramoyl-(N-acetylglucosamine)-L-alanyl-gamma-D-glutamyl-L-lysyl-D-alanyl-D-alanine + UDP (R05662, EC 2.4.1.227). Catalysed by UDP-N-acetylglucosamine--N-acetylmuramyl-(pentapeptide) pyrophosphoryl-undecaprenol N-acetylglucosamine transferase: murG (RVU70_12455).
* UDP-N-acetylmuramoyl-L-alanyl-D-glutamyl-6-carboxy-L-lysyl-D-alanyl-D-alanine + di-trans,poly-cis-Undecaprenyl phosphate => Undecaprenyl-diphospho-N-acetylmuramoyl-L-alanyl-D-glutamyl-meso-2,6-diaminopimeloyl-D-alanyl-D-alanine. UDP-N-acetylmuramoyl-L-alanyl-D-glutamyl-6-carboxy-L-lysyl-D-alanyl-D-alanine + di-trans,poly-cis-Undecaprenyl phosphate <=> UMP + Undecaprenyl-diphospho-N-acetylmuramoyl-L-alanyl-D-glutamyl-meso-2,6-diaminopimeloyl-D-alanyl-D-alanine (R05630, EC 2.7.8.13). Catalysed by phospho-N-acetylmuramoyl-pentapeptide-transferase: mraY.
* Undecaprenyl-diphospho-N-acetylmuramoyl-L-alanyl-D-glutamyl-meso-2,6-diaminopimeloyl-D-alanyl-D-alanine => Undecaprenyl-diphospho-N-acetylmuramoyl-(N-acetylglucosamine)-L-alanyl-D-glutamyl-meso-2,6-diaminopimeloyl-D-alanyl-D-alanine. Undecaprenyl-diphospho-N-acetylmuramoyl-L-alanyl-D-glutamyl-meso-2,6-diaminopimeloyl-D-alanyl-D-alanine + UDP-N-acetyl-alpha-D-glucosamine <=> Undecaprenyl-diphospho-N-acetylmuramoyl-(N-acetylglucosamine)-L-alanyl-D-glutamyl-meso-2,6-diaminopimeloyl-D-alanyl-D-alanine + UDP (R05032, EC 2.4.1.227). Catalysed by UDP-N-acetylglucosamine--N-acetylmuramyl-(pentapeptide) pyrophosphoryl-undecaprenol N-acetylglucosamine transferase: murG.
* UDP-N-acetyl-3-(1-carboxyvinyl)-D-glucosamine => UDP-N-acetylmuramate. UDP-N-acetylmuramate + NADP+ <=> UDP-N-acetyl-3-(1-carboxyvinyl)-D-glucosamine + NADPH + H+ (R03192, EC 1.3.1.98). Catalysed by UDP-N-acetylmuramate dehydrogenase: murB.
* di-trans,poly-cis-Undecaprenyl diphosphate => di-trans,poly-cis-Undecaprenyl phosphate. di-trans,poly-cis-Undecaprenyl diphosphate + H2O <=> di-trans,poly-cis-Undecaprenyl phosphate + Orthophosphate (R05627, EC 3.6.1.27). Catalysed by undecaprenyl-diphosphatase: uppP (RVU70_07875).

## Other genes on the map
* RVU70_16410: D-alanyl-D-alanine carboxypeptidase family protein [K07258; EC 3.4.16.4]

Name of this pathway: Peptidoglycan biosynthesis - Methylocystis echinoides
KEGG pathway meci00550
Class: Metabolism > Glycan biosynthesis and metabolism
